L-leucine biosynthesis in Brucella thiophenivorans

Class: Amino-acid biosynthesis. Proteins placed by automatic annotation (unreviewed entries).

Sub-pathway: L-leucine from 3-methyl-2-oxobutanoate
Step 1 of 4: 2-isopropylmalate synthase (EC 2.3.3.13). Genes: leuA (CEV31_0474, A0A256G4R6)
  3-methyl-2-oxobutanoate + acetyl-CoA + H2O = (2S)-2-isopropylmalate + CoA + H(+) [RHEA:21524]
Step 2 of 4: 3-isopropylmalate dehydratase (EC 4.2.1.33). Genes: leuD (CEV31_3418, A0A256FF13), leuC (CEV31_0989, A0A256G104)
  (2R,3S)-3-isopropylmalate = (2S)-2-isopropylmalate [RHEA:32287]
Step 3 of 4: 3-isopropylmalate dehydrogenase (EC 1.1.1.85). Genes: leuB (CEV31_2789, A0A256FK07)
  (2R,3S)-3-isopropylmalate + NAD(+) = 4-methyl-2-oxopentanoate + CO2 + NADH [RHEA:32271]
Step 4 of 4: branched-chain-amino-acid transaminase (EC 2.6.1.42). Genes: ilvE (CEV31_0429, A0A256G553)
  L-isoleucine + 2-oxoglutarate = (S)-3-methyl-2-oxopentanoate + L-glutamate [RHEA:24801]
  L-valine + 2-oxoglutarate = 3-methyl-2-oxobutanoate + L-glutamate [RHEA:24813]
  L-leucine + 2-oxoglutarate = 4-methyl-2-oxopentanoate + L-glutamate [RHEA:18321]
